# Exopolysaccharide biosynthesis - Heyndrickxia vini
KEGG pathway bvj00543
Organism: Heyndrickxia vini (Prokaryotes > Bacteria > Bacilli > Heyndrickxia)
Projected from a reference pathway through KEGG orthologs, so not all of it need apply to this organism.
Only part of this genome's gene assignments is listed here.
Class: Metabolism > Glycan biosynthesis and metabolism

Extracellular polysaccharides or exopolysaccharides (EPS) are diverse macromolecules synthesized by microorganisms and secreted into the surrounding environment. Major parts of biofilms for bacterial communities are formed by exopolysaccharides, such as colonic acid, alginate, Psl polysaccharide, poly-N-acetyl-glucosamine and vibrio polysaccharide. Other examples of EPSs include amylovoran and stewartan in plant-pathogenic bacteria, as well as industrially used xanthan.

## Genes
* cysE (I5776_00565): serine O-acetyltransferase [K00640; EC 2.3.1.30]
* I5776_04650: undecaprenyl\/decaprenyl-phosphate alpha-N-acetylglucosaminyl 1-phosphate transferase [K02851; EC 2.7.8.33, 2.7.8.35]
